Organism: Microbacterium oleivorans. Proteins placed by automatic annotation (unreviewed entries).

Sub-pathway: heme O from protoheme
Step 1 of 1: heme o synthase (EC 2.5.1.141). Genes: ctaB (BW34_00128, A0A031G0S4)
  heme b + (2E,6E)-farnesyl diphosphate + H2O = Fe(II)-heme o + diphosphate [RHEA:28070]

Pathway: heme O biosynthesis (porphyrin-containing compound metabolism) in Microbacterium oleivorans.
